PLCG2
Organism: Homo sapiens
Modification: phosphorylation
Evidence: text mining, prediction, high-throughput screens or automatic expansion of pathway diagrams; not curated as such by hand; the effect may be indirect
Protein name: 1-phosphatidylinositol 4,5-bisphosphate phosphodiesterase gamma-2

Proteins and sites reported downstream:
1. AKT1: Ser473 [REACH; PMID 26528756]
2. PLA2G4A: Ser505 [REACH; PMID 26528756]
3. PLCG2: Tyr753 [REACH; PMID 12181444]; Tyr759 [REACH; PMID 12181444]
4. SRC: Tyr419 [REACH; PMID 26101325]